IMP biosynthesis via de novo pathway in Viridibacillus arvi

Class: Purine metabolism. Proteins placed by automatic annotation (unreviewed entries).

Sub-pathway: IMP from 5-formamido-1-(5-phospho-D-ribosyl)imidazole-4-carboxamide
Step 1 of 1: IMP cyclohydrolase (EC 3.5.4.10); phosphoribosylaminoimidazolecarboxamide formyltransferase (EC 2.1.2.3). Genes: purH (AMD00_20660, A0A0M0LAA6)
  IMP + H2O = 5-formamido-1-(5-phospho-D-ribosyl)imidazole-4-carboxamide [RHEA:18445]
  (6R)-10-formyltetrahydrofolate + 5-amino-1-(5-phospho-beta-D-ribosyl)imidazole-4-carboxamide = 5-formamido-1-(5-phospho-D-ribosyl)imidazole-4-carboxamide + (6S)-5,6,7,8-tetrahydrofolate [RHEA:22192]

Sub-pathway: N(1)-(5-phospho-D-ribosyl)glycinamide from 5-phospho-alpha-D-ribose 1-diphosphate
Step 1 of 2: amidophosphoribosyltransferase (EC 2.4.2.14). Genes: purF (AMD00_20675, A0A0M0LBI0)
  5-phospho-beta-D-ribosylamine + L-glutamate + diphosphate = 5-phospho-alpha-D-ribose 1-diphosphate + L-glutamine + H2O [RHEA:14905]
Step 2 of 2: phosphoribosylamine--glycine ligase (EC 6.3.4.13). Genes: purD (AMD00_20655, A0A0M0LAD8)
  5-phospho-beta-D-ribosylamine + glycine + ATP = N(1)-(5-phospho-beta-D-ribosyl)glycinamide + ADP + phosphate + H(+) [RHEA:17453]

Sub-pathway: N(2)-formyl-N(1)-(5-phospho-D-ribosyl)glycinamide from N(1)-(5-phospho-D-ribosyl)glycinamide (10-formyl THF route)
Step 1 of 1: phosphoribosylglycinamide formyltransferase 1 (EC 2.1.2.2). Genes: purN (AMD00_20665, A0A0M0LAD2)
  N(1)-(5-phospho-beta-D-ribosyl)glycinamide + (6R)-10-formyltetrahydrofolate = N(2)-formyl-N(1)-(5-phospho-beta-D-ribosyl)glycinamide + (6S)-5,6,7,8-tetrahydrofolate + H(+) [RHEA:15053]

Sub-pathway: 5-amino-1-(5-phospho-D-ribosyl)imidazole from N(2)-formyl-N(1)-(5-phospho-D-ribosyl)glycinamide
Step 1 of 2: phosphoribosylformylglycinamidine synthase (EC 6.3.5.3). Genes: purS (AMD00_20690, A0A0M0LAD6), purL (AMD00_20680, A0A0M0LAE2)
  N(2)-formyl-N(1)-(5-phospho-beta-D-ribosyl)glycinamide + L-glutamine + ATP + H2O = 2-formamido-N(1)-(5-O-phospho-beta-D-ribosyl)acetamidine + L-glutamate + ADP + phosphate + H(+) [RHEA:17129]
Step 1 of 2: phosphoribosylformylglycinamidine synthase (EC 6.3.5.3); glutaminase (EC 3.5.1.2). Genes: purQ (AMD00_20685, A0A0M0LAB1)
  N(2)-formyl-N(1)-(5-phospho-beta-D-ribosyl)glycinamide + L-glutamine + ATP + H2O = 2-formamido-N(1)-(5-O-phospho-beta-D-ribosyl)acetamidine + L-glutamate + ADP + phosphate + H(+) [RHEA:17129]
  L-glutamine + H2O = L-glutamate + NH4(+) [RHEA:15889]
Step 2 of 2: phosphoribosylformylglycinamidine cyclo-ligase (EC 6.3.3.1). Genes: purM (AMD00_20670, A0A0M0LB04)
  2-formamido-N(1)-(5-O-phospho-beta-D-ribosyl)acetamidine + ATP = 5-amino-1-(5-phospho-beta-D-ribosyl)imidazole + ADP + phosphate + H(+) [RHEA:23032]

Sub-pathway: 5-amino-1-(5-phospho-D-ribosyl)imidazole-4-carboxylate from 5-amino-1-(5-phospho-D-ribosyl)imidazole (N5-CAIR route)
Step 1 of 2: 5-(carboxyamino)imidazole ribonucleotide synthase (EC 6.3.4.18). Genes: purK (AMD00_20705, A0A0M0LAE7)
  5-amino-1-(5-phospho-beta-D-ribosyl)imidazole + hydrogencarbonate + ATP = 5-carboxyamino-1-(5-phospho-D-ribosyl)imidazole + ADP + phosphate + 2 H(+) [RHEA:19317]
Step 2 of 2: 5-(carboxyamino)imidazole ribonucleotide mutase (EC 5.4.99.18). Genes: purE (AMD00_20710, A0A0M0LAB5)
  5-carboxyamino-1-(5-phospho-D-ribosyl)imidazole + H(+) = 5-amino-1-(5-phospho-D-ribosyl)imidazole-4-carboxylate [RHEA:13193]

Sub-pathway: 5-amino-1-(5-phospho-D-ribosyl)imidazole-4-carboxamide from 5-amino-1-(5-phospho-D-ribosyl)imidazole-4-carboxylate
Step 1 of 2: phosphoribosylaminoimidazolesuccinocarboxamide synthase (EC 6.3.2.6). Genes: purC (AMD00_20695, A0A0M0LB07), AMD00_11355 (A0A0M0LDH0)
  5-amino-1-(5-phospho-D-ribosyl)imidazole-4-carboxylate + L-aspartate + ATP = (2S)-2-[5-amino-1-(5-phospho-beta-D-ribosyl)imidazole-4-carboxamido]succinate + ADP + phosphate + 2 H(+) [RHEA:22628]
Step 2 of 2: adenylosuccinate lyase (EC 4.3.2.2). Genes: AMD00_20700 (A0A0M0LBI5)
  N(6)-(1,2-dicarboxyethyl)-AMP = fumarate + AMP [RHEA:16853]
  (2S)-2-[5-amino-1-(5-phospho-beta-D-ribosyl)imidazole-4-carboxamido]succinate = 5-amino-1-(5-phospho-beta-D-ribosyl)imidazole-4-carboxamide + fumarate [RHEA:23920]
